Amino sugar and nucleotide sugar metabolism - Tenacibaculum platacis
KEGG pathway tplt00520
Organism: Tenacibaculum platacis (Prokaryotes > Bacteria > Bacteroidota > Tenacibaculum)
Projected from a reference pathway through KEGG orthologs, so not all of it need apply to this organism.
Only part of this genome's gene assignments is listed here.
Class: Metabolism > Glycan biosynthesis and metabolism

## Reactions
  D-Fructose 6-phosphate => D-Glucosamine 6-phosphate. L-Glutamine + D-Fructose 6-phosphate <=> L-Glutamate + D-Glucosamine 6-phosphate (R00768, EC 2.6.1.16). Catalysed by glutamine---fructose-6-phosphate transaminase (isomerizing): glmS (T19A05C_2149).
  UDP-N-acetyl-alpha-D-glucosamine => UDP-N-acetyl-3-(1-carboxyvinyl)-D-glucosamine. Phosphoenolpyruvate + UDP-N-acetyl-alpha-D-glucosamine <=> UDP-N-acetyl-3-(1-carboxyvinyl)-D-glucosamine + Orthophosphate (R00660, EC 2.5.1.7). Catalysed by UDP-N-acetylglucosamine 1-carboxyvinyltransferase: murA (T19A05C_0894).
  alpha-D-Glucose 6-phosphate <=> D-Glucose 1-phosphate. D-Glucose 1-phosphate <=> alpha-D-Glucose 6-phosphate (R00959, EC 5.4.2.2). Catalysed by phosphoglucomutase: pgcA (T19A05C_0419).
  UDP-glucose => UDP-glucuronate. UDP-glucose + H2O + 2 NAD+ <=> UDP-glucuronate + 2 NADH + 2 H+ (R00286, EC 1.1.1.22). Catalysed by UDPglucose 6-dehydrogenase: udg (T19A05C_1427).
  UDP-glucose <=> UDP-alpha-D-galactose (R00291, EC 5.1.3.2). Catalysed by UDP-glucose 4-epimerase: galE (T19A05C_1641).
  UDP-N-acetyl-alpha-D-glucosamine <=> UDP-N-acetyl-D-galactosamine (R00418, EC 5.1.3.7). Catalysed by UDP-N-acetylglucosamine/UDP-N-acetyl-alpha-D-glucosaminouronate 4-epimerase: vipB (T19A05C_1426).
  UDP-N-acetyl-alpha-D-glucosamine <=> UDP-N-acetyl-D-mannosamine (R00420, EC 5.1.3.14). Catalysed by UDP-N-acetylglucosamine 2-epimerase (non-hydrolysing): wecB (T19A05C_1424).
  N-Acetylmuramic acid 6-phosphate <=> N-Acetyl-D-glucosamine 6-phosphate. (R)-Lactate + N-Acetyl-D-glucosamine 6-phosphate <=> N-Acetylmuramic acid 6-phosphate + H2O (R08555, EC 4.2.1.126). Catalysed by N-acetylmuramic acid 6-phosphate etherase: murQ (T19A05C_0129).
  alpha-D-Glucose 6-phosphate <=> beta-D-Fructose 6-phosphate (R02740, EC 5.3.1.9). Catalysed by glucose-6-phosphate isomerase: pgi (T19A05C_2567).
  alpha-D-Glucose 6-phosphate <=> D-Fructose 6-phosphate (R13199, EC 5.3.1.9). Catalysed by glucose-6-phosphate isomerase: pgi.
  D-Glucose 1-phosphate <=> ADP-glucose. ATP + D-Glucose 1-phosphate <=> Diphosphate + ADP-glucose (R00948, EC 2.7.7.27). Catalysed by glucose-1-phosphate adenylyltransferase: glgC (T19A05C_1491).
